Organism: Roseivivax marinus. Proteins placed by automatic annotation (unreviewed entries).

Sub-pathway: 5-aminolevulinate from glycine
Step 1 of 1: 5-aminolevulinate synthase (EC 2.3.1.37). Genes: ATO8_12446 (W4HK52), ATO8_02075 (W4HRB5)
  succinyl-CoA + glycine + H(+) = 5-aminolevulinate + CO2 + CoA [RHEA:12921]

Sub-pathway: coproporphyrinogen-III from 5-aminolevulinate
Step 1 of 4: porphobilinogen synthase (EC 4.2.1.24). Genes: ATO8_07941 (W4HLY5)
  2 5-aminolevulinate = porphobilinogen + 2 H2O + H(+) [RHEA:24064]
Step 2 of 4: hydroxymethylbilane synthase (EC 2.5.1.61). Genes: hemC (ATO8_17750, W4HGQ6)
  4 porphobilinogen + H2O = hydroxymethylbilane + 4 NH4(+) [RHEA:13185]
Step 4 of 4: uroporphyrinogen decarboxylase (EC 4.1.1.37). Genes: hemE (ATO8_17745, W4HH80)
  uroporphyrinogen III + 4 H(+) = coproporphyrinogen III + 4 CO2 [RHEA:19865]

Sub-pathway: protoporphyrinogen-IX from coproporphyrinogen-III (AdoMet route)
Step 1 of 1: coproporphyrinogen dehydrogenase (EC 1.3.98.3). Genes: ATO8_10168 (W4HLD8)
  coproporphyrinogen III + 2 S-adenosyl-L-methionine = protoporphyrinogen IX + 2 5'-deoxyadenosine + 2 L-methionine + 2 CO2 [RHEA:15425]

Sub-pathway: protoporphyrin-IX from protoporphyrinogen-IX
Step 1 of 1. Genes: ATO8_10153 (W4HKH4)
  protoporphyrinogen IX + 3 A = protoporphyrin IX + 3 AH2 [RHEA:62000]

Pathway: protoporphyrin-IX biosynthesis (porphyrin-containing compound metabolism) in Roseivivax marinus.
